Organism: Mycolicibacterium llatzerense. Proteins placed by automatic annotation (unreviewed entries).

Sub-pathway: 4-amino-2-methyl-5-diphosphomethylpyrimidine from 5-amino-1-(5-phospho-D-ribosyl)imidazole
Step 2 of 3: hydroxymethylpyrimidine kinase (EC 2.7.1.49); phosphooxymethylpyrimidine kinase (EC 2.7.4.7). Genes: TL10_21915 (A0A0D1J003)
  4-amino-5-hydroxymethyl-2-methylpyrimidine + ATP = 4-amino-2-methyl-5-(phosphooxymethyl)pyrimidine + ADP + H(+) [RHEA:23096]
  4-amino-2-methyl-5-(phosphooxymethyl)pyrimidine + ATP = 4-amino-2-methyl-5-(diphosphooxymethyl)pyrimidine + ADP [RHEA:19893]

Sub-pathway: thiamine phosphate from 4-amino-2-methyl-5-diphosphomethylpyrimidine and 4-methyl-5-(2-phosphoethyl)-thiazole
Step 1 of 1: thiamine phosphate synthase (EC 2.5.1.3). Genes: thiE (TL10_21785, A0A0D1LFU6)
  4-methyl-5-(2-phosphooxyethyl)-thiazole + 4-amino-2-methyl-5-(diphosphooxymethyl)pyrimidine + H(+) = thiamine phosphate + diphosphate [RHEA:22328]
  2-[(2R,5Z)-2-carboxy-4-methylthiazol-5(2H)-ylidene]ethyl phosphate + 4-amino-2-methyl-5-(diphosphooxymethyl)pyrimidine + 2 H(+) = thiamine phosphate + CO2 + diphosphate [RHEA:47844]
  2-(2-carboxy-4-methylthiazol-5-yl)ethyl phosphate + 4-amino-2-methyl-5-(diphosphooxymethyl)pyrimidine + 2 H(+) = thiamine phosphate + CO2 + diphosphate [RHEA:47848]

Sub-pathway: thiamine diphosphate from thiamine phosphate
Step 1 of 1: thiamine-phosphate kinase (EC 2.7.4.16). Genes: thiL (TL10_28055, A0A0D1LCT8)
  thiamine phosphate + ATP = thiamine diphosphate + ADP [RHEA:15913]

Not placed at a step:
Member: glycine oxidase (EC 1.4.3.19). Genes: TL10_21790 (A0A0D1L9H5)
  glycine + O2 + H2O = glyoxylate + H2O2 + NH4(+) [RHEA:11532]
Member: phosphomethylpyrimidine synthase (EC 4.1.99.17). Genes: thiC (TL10_21920, A0A0D1JQN7)
  5-amino-1-(5-phospho-beta-D-ribosyl)imidazole + S-adenosyl-L-methionine = 4-amino-2-methyl-5-(phosphooxymethyl)pyrimidine + CO + 5'-deoxyadenosine + formate + L-methionine + 3 H(+) [RHEA:24840]
Member: thiazole synthase (EC 2.8.1.10). Genes: thiG (TL10_21800, A0A0D1JQM0)
  [ThiS sulfur-carrier protein]-C-terminal-Gly-aminoethanethioate + 2-iminoacetate + 1-deoxy-D-xylulose 5-phosphate = [ThiS sulfur-carrier protein]-C-terminal Gly-Gly + 2-[(2R,5Z)-2-carboxy-4-methylthiazol-5(2H)-ylidene]ethyl phosphate + 2 H2O + H(+) [RHEA:26297]

Pathway: thiamine diphosphate biosynthesis (cofactor biosynthesis) in Mycolicibacterium llatzerense.
